Organism: Endozoicomonas montiporae. Proteins placed by automatic annotation (unreviewed entries).

Member: dTDP-4-dehydrorhamnose reductase (EC 1.1.1.133). Genes: GZ77_11835 (A0A081N910)
  dTDP-beta-L-rhamnose + NADP(+) = dTDP-4-dehydro-beta-L-rhamnose + NADPH + H(+) [RHEA:21796]

Pathway: dTDP-L-rhamnose biosynthesis (carbohydrate biosynthesis) in Endozoicomonas montiporae.
